Organism: Chenopodium quinoa
Source: MapMan bin assignment (PLAZA 5.0)

Genes assigned to this bin (2):
- AUR62022072
- LOC110705448 (protein REVERSION-TO-ETHYLENE SENSITIVITY1-like)

MapMan bin: Phytohormone action > ethylene > perception and signal transduction > receptor regulatory factor (RTE/RTH)
Identifier: 11.5.2.2
Parent bin: Phytohormone action > ethylene > perception and signal transduction
